Cell wall organisation > cell wall proteins > hydroxyproline-rich glycoprotein activities > arabinogalactan-protein activities > Xylogen-type arabinogalactan protein (XYP/XYLP)
Cenchrus purpureus, MapMan bin assignment (PLAZA 5.0)

Identifier: 21.4.1.1.4
Parent bin: Cell wall organisation > cell wall proteins > hydroxyproline-rich glycoprotein activities > arabinogalactan-protein activities

Genes assigned to this bin (22):
- GWHGAORA003366
- GWHGAORA009300
- GWHGAORA010038
- GWHGAORA010046
- GWHGAORA010047
- GWHGAORA010217
- GWHGAORA019284
- GWHGAORA019974
- GWHGAORA020111
- GWHGAORA020126
- GWHGAORA022703
- GWHGAORA026346
- GWHGAORA031203
- GWHGAORA038328
- GWHGAORA045232
- GWHGAORA046810
- GWHGAORA046814
- GWHGAORA046822
- GWHGAORA047021
- GWHGAORA050498
- GWHGAORA050614
- GWHGAORA050617
